Gut microbiome atlas model msp_0524: Nitrotoluene degradation
Organism: Mordavella sp. Marseille-P3756 (metagenomic species pangenome msp_0524)
3 reactions.
The model file names no subsystems; reactions are grouped by the subsystem or pathway that their identifiers have in BiGG, VMH, KEGG or MetaCyc, so a group may be only a fragment of its pathway.

1. rxn07804, EC 1.-.-.-
   2 NADPH + 2 H+ + Trinitrotoluene -> H2O + 2 NADP + 4-Hydroxylamino-2,6-dinitrotoluene  (cytosol)

2. rxn07807, EC 1.-.-.-
   2 NADH + 2 H+ + Trinitrotoluene -> H2O + 2 NAD + 4-Hydroxylamino-2,6-dinitrotoluene  (cytosol)

3. rxn07832, EC 1.-.-.-
   2 NADH + 2 H+ + Trinitrotoluene <-> H2O + 2 NAD + 2-Hydroxylamino-4,6-dinitrotoluene  (cytosol)